One subsystem of EMBL GEMs Verminephrobacter eiseniae EF01 2, a genome-scale metabolic model of Verminephrobacter eiseniae EF01 2: 59 reactions and 66 genes.
The model file names no subsystems; reactions are grouped by the subsystem or pathway that their identifiers have in BiGG, VMH, KEGG or MetaCyc, so a group may be only a fragment of its pathway.

1. 2 Phosphoglycolate transport inout via proton symport
   H+ [extracellular space] + 2-Phosphoglycolate [extracellular space] <-> 2-Phosphoglycolate [cytosol] + H+ [cytosol]

2. 5 Methylthio D ribose transport inout via proton symport
   5-Methylthio-D-ribose [extracellular space] + H+ [extracellular space] <-> 5-Methylthio-D-ribose [cytosol] + H+ [cytosol]

3. L-alanine transport via ABC system
   ATP [cytosol] + H2O [cytosol] + L-Alanine [extracellular space] -> ADP [cytosol] + L-Alanine [cytosol] + H+ [cytosol] + Phosphate [cytosol]
   Genes: WP_011809630.1 and WP_011809632.1 and WP_011809633.1 and WP_041949917.1 and WP_041950691.1

4. L-arabinose transport via ABC system, EC 3.6.3.17
   ATP [cytosol] + H2O [cytosol] + L-Arabinose [extracellular space] -> ADP [cytosol] + L-Arabinose [cytosol] + H+ [cytosol] + Phosphate [cytosol]
   Genes: WP_011810894.1 or (WP_011811476.1 and WP_011811477.1 and WP_011811478.1)

5. L-arabinose transport via proton symport
   L-Arabinose [extracellular space] + H+ [extracellular space] <-> L-Arabinose [cytosol] + H+ [cytosol]
   Genes: WP_083758693.1

6. L-aspartate transport via ABC system, EC 3.6.3.21
   ATP [cytosol] + H2O [cytosol] + L-Aspartate [extracellular space] -> ADP [cytosol] + L-Aspartate [cytosol] + H+ [cytosol] + Phosphate [cytosol]
   Genes: WP_011808515.1 and WP_011808999.1 and WP_011811096.1 and WP_011812410.1

7. Beta Alanine transport in via proton symport
   Beta-Alanine [extracellular space] + H+ [extracellular space] -> Beta-Alanine [cytosol] + H+ [cytosol]
   Genes: WP_011810564.1

8. Citrate transport in via Ni complex
   Citrate [extracellular space] + H+ [extracellular space] + Nickel [extracellular space] -> Citrate [cytosol] + H+ [cytosol] + Nickel [cytosol]

9. Cobalt (Co+2) transport via diffusion (extracellular to cytoplasm)
   Co2+ [cytosol] <-> Co2+ [extracellular space]
   Genes: WP_011808194.1

10. Copper export via ATPase, EC 3.6.3.4
   ATP [cytosol] + Cu2+ [cytosol] + H2O [cytosol] -> ADP [cytosol] + H+ [cytosol] + Phosphate [cytosol] + Cu2+ [extracellular space]
   Genes: WP_011808845.1

11. Diacetyl transport out via proton antiport
   H+ [extracellular space] + Diacetyl [cytosol] -> H+ [cytosol] + Diacetyl [extracellular space]

12. Iron (II) transport via ABC system
   ATP [cytosol] + H2O [cytosol] + Fe2+ [extracellular space] -> ADP [cytosol] + Fe2+ [cytosol] + H+ [cytosol] + Phosphate [cytosol]
   Genes: WP_011808268.1

13. Folate transport via proton simport
   H+ [extracellular space] + Folate [extracellular space] <-> H+ [cytosol] + Folate [cytosol]

14. D-fructose transport via PEP:Pyr PTS
   Phosphoenolpyruvate [cytosol] + D-Fructose [extracellular space] -> D-Fructose 1-phosphate [cytosol] + Pyruvate [cytosol]
   Genes: WP_011808398.1

15. D-galactonate transport via proton symport, reversible
   D-Galactonate [extracellular space] + H+ [extracellular space] <-> D-Galactonate [cytosol] + H+ [cytosol]
   Genes: WP_011810174.1

16. Galactarate transport in via proton symport
   H+ [extracellular space] + D Galactarate [extracellular space] -> H+ [cytosol] + D Galactarate [cytosol]

17. Galactitol transport via PEP:Pyr PTS
   Phosphoenolpyruvate [cytosol] + Galactitol [extracellular space] -> Galactitol 1-phosphate [cytosol] + Pyruvate [cytosol]
   Genes: WP_011809973.1 and WP_011809974.1 and WP_011809975.1

18. D-glucose transport via ABC system, EC 3.6.3.17
   ATP [cytosol] + H2O [cytosol] + D-Glucose [extracellular space] -> ADP [cytosol] + D-Glucose [cytosol] + H+ [cytosol] + Phosphate [cytosol]
   Genes: WP_011808594.1 and WP_011808597.1 and WP_011809640.1

19. L-glutamine transport via ABC system, EC 3.6.3.21
   ATP [cytosol] + H2O [cytosol] + L-Glutamine [extracellular space] -> ADP [cytosol] + L-Glutamine [cytosol] + H+ [cytosol] + Phosphate [cytosol]
   Genes: WP_011809468.1 and WP_011809470.1 and WP_041950664.1

20. L-glutamate transport via ABC system, EC 3.6.3.21
   ATP [cytosol] + H2O [cytosol] + L-Glutamate [extracellular space] -> ADP [cytosol] + L-Glutamate [cytosol] + H+ [cytosol] + Phosphate [cytosol]
   Genes: (WP_011809368.1 and WP_011811271.1) or (WP_011808515.1 and WP_011808999.1 and WP_011811096.1 and WP_011812410.1)

21. Glucan transport via ATP transporter
   ATP [cytosol] + H2O [cytosol] + Beta-1,3/1,4-glucan (Barley, n=6, Glc beta1->3,4 Glc) [extracellular space] -> ADP [cytosol] + H+ [cytosol] + Phosphate [cytosol] + Beta-1,3/1,4-glucan (Barley, n=6, Glc beta1->3,4 Glc) [cytosol]

22. Glucan transport via ATP transporter
   ATP [cytosol] + H2O [cytosol] + Beta-1,3/1,4-glucan (Barley, n=4, Glc beta1->3,4 Glc) [extracellular space] -> ADP [cytosol] + H+ [cytosol] + Phosphate [cytosol] + Beta-1,3/1,4-glucan (Barley, n=4, Glc beta1->3,4 Glc) [cytosol]

23. Glycine betaine transport via proton symport, reversible
   Glycine betaine [extracellular space] + H+ [extracellular space] <-> Glycine betaine [cytosol] + H+ [cytosol]

24. Hexanesulfonate transport via ABC system
   ATP [cytosol] + H2O [cytosol] + Hexanesulfonate [extracellular space] -> ADP [cytosol] + H+ [cytosol] + Phosphate [cytosol] + Hexanesulfonate [cytosol]
   Genes: WP_011808191.1 and WP_011808562.1 and WP_011811350.1

25. L histidine reversible transport via proton symport
   H+ [extracellular space] + L-Histidine [extracellular space] <-> H+ [cytosol] + L-Histidine [cytosol]
   Genes: WP_011810564.1

26. L-isoleucine transport via ABC system
   ATP [cytosol] + H2O [cytosol] + L-Isoleucine [extracellular space] -> ADP [cytosol] + H+ [cytosol] + L-Isoleucine [cytosol] + Phosphate [cytosol]
   Genes: WP_011809630.1 and WP_011809632.1 and WP_011809633.1 and WP_041949917.1 and WP_041950691.1

27. L-leucine transport via ABC system
   ATP [cytosol] + H2O [cytosol] + L-Leucine [extracellular space] -> ADP [cytosol] + H+ [cytosol] + L-Leucine [cytosol] + Phosphate [cytosol]
   Genes: WP_011809630.1 and WP_011809632.1 and WP_011809633.1 and WP_041949917.1 and WP_041950691.1

28. L LACt3
   L-Lactate [cytosol] + H+ [extracellular space] -> H+ [cytosol] + L-Lactate [extracellular space]
   Genes: WP_011812133.1

29. Laminoribiose transport via ABC-transporter
   ATP [cytosol] + H2O [cytosol] + Laminaribiose [extracellular space] -> ADP [cytosol] + H+ [cytosol] + Phosphate [cytosol] + Laminaribiose [cytosol]

30. L lysine transport out via proton antiport reversible
   L-Lysine [cytosol] + H+ [extracellular space] -> H+ [cytosol] + L-Lysine [extracellular space]
   Genes: WP_011811082.1

31. MALTHPabc
   ATP [cytosol] + H2O [cytosol] + Maltoheptaose [extracellular space] -> ADP [cytosol] + H+ [cytosol] + Maltoheptaose [cytosol] + Phosphate [cytosol]
   Genes: WP_011808594.1 and WP_011808597.1 and WP_011809640.1

32. Malate transport via diffusion (periplasm to cytosol)
   H+ [periplasm] + L-Malate [periplasm] <-> H+ [cytosol] + L-Malate [cytosol]

33. D-mannose transport via PEP:Pyr PTS
   Phosphoenolpyruvate [cytosol] + D-Mannose [extracellular space] -> D-Mannose 6-phosphate [cytosol] + Pyruvate [cytosol]
   Genes: WP_011808398.1

34. Magnesium transport in/out via permease (no H+)
   Magnesium [extracellular space] -> Magnesium [cytosol]
   Genes: WP_011808194.1

35. Manganese transport in via proton symport
   H+ [extracellular space] + Mn2+ [extracellular space] -> H+ [cytosol] + Mn2+ [cytosol]
   Genes: WP_011812089.1

36. Methanesulfonate transport via ABC system
   ATP [cytosol] + H2O [cytosol] + Methanesulfonate [extracellular space] -> ADP [cytosol] + H+ [cytosol] + Methanesulfonate [cytosol] + Phosphate [cytosol]
   Genes: WP_011808191.1 and WP_011808562.1 and WP_011811350.1

37. O-antigen unit (O5) translocase
   H+ [periplasm] + Undecaprenyl diphosphate galactose-rhamnose-mannose-abequose-acetyl [cytosol] -> H+ [cytosol] + Undecaprenyl diphosphate galactose-rhamnose-mannose-abequose-acetyl [periplasm]

38. O-antigen unit (O5) translocase
   Undecaprenyl diphosphate galactose-rhamnose-mannose-abequose-acetyl [periplasm] -> Undecaprenyl diphosphate galactose-rhamnose-mannose-abequose-acetyl [extracellular space]

39. Octadecanoate transport via proton symport
   H+ [periplasm] + Octadecanoate (n-C18:0) [periplasm] -> H+ [cytosol] + Octadecanoate (n-C18:0) [cytosol]
   Genes: WP_011810149.1

40. Octadecenoate transport via proton symport
   H+ [periplasm] + Octadecenoate (n-C18:1) [periplasm] -> H+ [cytosol] + Octadecenoate (n-C18:1) [cytosol]
   Genes: WP_011810149.1

41. L phenylalanine reversible transport via proton symport
   H+ [extracellular space] + L-Phenylalanine [extracellular space] <-> H+ [cytosol] + L-Phenylalanine [cytosol]
   Genes: WP_011810564.1

42. Phosphate transport via ABC system, EC 3.6.3.27
   ATP [cytosol] + H2O [cytosol] + Phosphate [extracellular space] -> ADP [cytosol] + H+ [cytosol] + 2 Phosphate [cytosol]
   Genes: WP_011809069.1 and WP_011809070.1 and WP_011809071.1 and WP_041950590.1

43. Putrescine transport via ABC system, EC 3.6.3.31
   ATP [cytosol] + H2O [cytosol] + Putrescine [extracellular space] -> ADP [cytosol] + H+ [cytosol] + Phosphate [cytosol] + Putrescine [cytosol]
   Genes: (WP_011808615.1 and WP_011808616.1 and WP_011808617.1 and WP_011809460.1) or (WP_011811027.1 and WP_011811028.1 and WP_011811029.1 and WP_011811030.1)

44. D-ribose transport via ABC system, EC 3.6.3.17
   ATP [cytosol] + H2O [cytosol] + D-Ribose [extracellular space] -> ADP [cytosol] + H+ [cytosol] + Phosphate [cytosol] + D-Ribose [cytosol]
   Genes: WP_011808594.1 and WP_011808597.1 and WP_011809640.1

45. Sulfate transport in via proton symport
   H+ [extracellular space] + Sulfate [extracellular space] -> H+ [cytosol] + Sulfate [cytosol]
   Genes: WP_011808537.1 or WP_011811009.1

46. Spermidine transport via ABC system, EC 3.6.3.31
   ATP [cytosol] + H2O [cytosol] + Spermidine [extracellular space] -> ADP [cytosol] + H+ [cytosol] + Phosphate [cytosol] + Spermidine [cytosol]
   Genes: WP_011811027.1 and WP_011811028.1 and WP_011811029.1 and WP_011811030.1

47. Sulfur diffusion
   Sulfur [extracellular space] <-> Sulfur [cytosol]
   Genes: none (spontaneous)

48. Sulfate transport via ABC system, EC 3.6.3.25
   ATP [cytosol] + H2O [cytosol] + Sulfate [extracellular space] -> ADP [cytosol] + H+ [cytosol] + Phosphate [cytosol] + Sulfate [cytosol]
   Genes: WP_011811009.1

49. Tartrate/succinate antiporter
   Succinate [cytosol] + L-tartrate [extracellular space] <-> L-tartrate [cytosol] + Succinate [extracellular space]

50. Taurine transport via ABC system, EC 3.6.3.36
   ATP [cytosol] + H2O [cytosol] + Taurine [extracellular space] -> ADP [cytosol] + H+ [cytosol] + Phosphate [cytosol] + Taurine [cytosol]
   Genes: (WP_011808191.1 and WP_011808562.1 and WP_011811350.1) or (WP_011811977.1 and WP_041950236.1 and WP_083758684.1)

51. Trehalose  transport via ABC system
   ATP [cytosol] + H2O [cytosol] + Trehalose [extracellular space] -> ADP [cytosol] + H+ [cytosol] + Phosphate [cytosol] + Trehalose [cytosol]
   Genes: WP_011808594.1 and WP_011808597.1 and WP_011809640.1

52. L tryptophan reversible transport via proton symport
   H+ [extracellular space] + L-Tryptophan [extracellular space] <-> H+ [cytosol] + L-Tryptophan [cytosol]
   Genes: WP_011810564.1

53. Thiosulfate transport via ABC system, EC 3.6.3.25
   ATP [cytosol] + H2O [cytosol] + Thiosulfate [extracellular space] -> ADP [cytosol] + H+ [cytosol] + Phosphate [cytosol] + Thiosulfate [cytosol]
   Genes: WP_011811009.1

54. L tyrosine reversible transport via proton symport
   H+ [extracellular space] + L-Tyrosine [extracellular space] <-> H+ [cytosol] + L-Tyrosine [cytosol]
   Genes: WP_011810564.1

55. L-valine transport via ABC system
   ATP [cytosol] + H2O [cytosol] + L-Valine [extracellular space] -> ADP [cytosol] + H+ [cytosol] + Phosphate [cytosol] + L-Valine [cytosol]
   Genes: WP_011809630.1 and WP_011809632.1 and WP_011809633.1 and WP_041949917.1 and WP_041950691.1

56. Xylotriose ABC transport
   ATP [cytosol] + H2O [cytosol] + Xylotriose [extracellular space] -> ADP [cytosol] + H+ [cytosol] + Phosphate [cytosol] + Xylotriose [cytosol]
   Genes: WP_011808326.1 and WP_011808327.1 and WP_011808328.1 and WP_011808329.1 and WP_011808330.1

57. D-xylose transport via ABC system
   ATP [cytosol] + H2O [cytosol] + D-Xylose [extracellular space] -> ADP [cytosol] + H+ [cytosol] + Phosphate [cytosol] + D-Xylose [cytosol]
   Genes: (WP_011807872.1 and WP_011808678.1 and WP_011808875.1) or (WP_011808532.1 and WP_011808534.1 and WP_011808535.1) or (WP_011808594.1 and WP_011808597.1 and WP_011809640.1) or (WP_011808326.1 and WP_011808327.1 and WP_011808328.1 and WP_011808329.1 and WP_011808330.1)

58. Oligo-xylan ABC transport
   ATP [cytosol] + H2O [cytosol] + Xylan (4 backbone units, 1 glcur side chain) [extracellular space] -> ADP [cytosol] + H+ [cytosol] + Phosphate [cytosol] + Xylan (4 backbone units, 1 glcur side chain) [cytosol]
   Genes: WP_011808326.1 and WP_011808327.1 and WP_011808328.1 and WP_011808329.1 and WP_011808330.1

59. Xylobiose ABC transport
   ATP [cytosol] + H2O [cytosol] + Xylobiose [extracellular space] -> ADP [cytosol] + H+ [cytosol] + Phosphate [cytosol] + Xylobiose [cytosol]
   Genes: WP_011808326.1 and WP_011808327.1 and WP_011808328.1 and WP_011808329.1 and WP_011808330.1

Genes: WP_011809630.1, WP_011809632.1, WP_011809633.1, WP_041949917.1, WP_041950691.1, WP_011810894.1, WP_011811476.1, WP_011811477.1, WP_011811478.1, WP_083758693.1, WP_011808515.1, WP_011808999.1, WP_011811096.1, WP_011812410.1, WP_011810564.1, WP_011808194.1, WP_011808845.1, WP_011808268.1, WP_011808398.1, WP_011810174.1, WP_011809973.1, WP_011809974.1, WP_011809975.1, WP_011808594.1, WP_011808597.1, WP_011809640.1, WP_011809468.1, WP_011809470.1, WP_041950664.1, WP_011809368.1, WP_011811271.1, WP_011808191.1, WP_011808562.1, WP_011811350.1, WP_011812133.1, WP_011811082.1, WP_011812089.1, WP_011810149.1, WP_011809069.1, WP_011809070.1, WP_011809071.1, WP_041950590.1, WP_011808615.1, WP_011808616.1, WP_011808617.1, WP_011809460.1, WP_011811027.1, WP_011811028.1, WP_011811029.1, WP_011811030.1, WP_011808537.1, WP_011811009.1, WP_011811977.1, WP_041950236.1, WP_083758684.1, WP_011808326.1, WP_011808327.1, WP_011808328.1, WP_011808329.1, WP_011808330.1, WP_011807872.1, WP_011808678.1, WP_011808875.1, WP_011808532.1, WP_011808534.1, WP_011808535.1

Subsystem: Transport